2692236.3 (emmamglass/ProbioticsAndWomensHealth): Peptidoglycan biosynthesis
Organism: Thalassovita mangrovi
8 reactions and 9 genes.
The model file names no subsystems; reactions are grouped by the subsystem or pathway that their identifiers have in BiGG, VMH, KEGG or MetaCyc, so a group may be only a fragment of its pathway.
Identifiers like rsk:RSKD131_0473 are KEGG genes, often of other species, which seem to stand in for this genome's matching genes.

1. Undecaprenyl-diphosphate phosphohydrolase (rxn03901_c), EC 3.6.1.27
   Bactoprenyl diphosphate + H2O → Undecaprenylphosphate + Phosphate + 2 H+  (cytosol)
   Genes: rsk:RSKD131_0473 or tgl:HFZ77_11175

2. Udpmurac(Oyl-L-Ala-D-Gamma-Glu-L-Lys-D-Ala-D-Ala):Undecaprenyl-Phosphate Phospho-N-Acetylmuramoyl-Pentapeptide-Transferase (rxn03903_c), EC 2.7.8.13
   UDPMurAc(oyl-L-Ala-D-gamma-Glu-L-Lys-D-Ala-D-Ala) + Undecaprenylphosphate ⇌ MurAc(oyl-L-Ala-D-gamma-Glu-L-Lys-D-Ala-D-Ala)-diphospho- undecaprenol + UMP  (cytosol)
   Genes: tgl:HFZ77_18335

3. Udp-N-Acetylmuramoyl-L-Alanyl-Gamma-D-Glutamyl-Meso-2,6-Diaminopimeloyl-D-Alanyl-D-Alanine:Undecaprenyl-Phosphate Phospho-N-Acetylmuramoyl-Pentapeptide-Transferase (rxn03904_c), EC 2.7.8.13
   Undecaprenylphosphate + UDP-N-acetylmuramoyl-L-alanyl-D-glutamyl-6-carboxy-L-lysyl-D-alanyl- D-alanine ⇌ UMP + Undecaprenyl-diphospho-N-acetylmuramoyl-L-alanyl-D-glutamyl-meso-2-6-diaminopimeloyl-D-alanyl-D-alanine  (cytosol)
   Genes: tgl:HFZ77_18335

4. Udp-N-Acetyl-D-Glucosamine:Undecaprenyl-Diphospho-N-Acetylmuramoyl-L-Alanyl-Gamma-D-Glutamyl-Meso-2,6-Diaminopimeloyl-D-Alanyl-D-Alanine 4-Beta-N-Acetylglucosaminlytransferase (rxn03408_c), EC 2.4.1.227
   Undecaprenyl-diphospho-N-acetylmuramoyl-L-alanyl-D-glutamyl-meso-2-6-diaminopimeloyl-D-alanyl-D-alanine + UDP-N-acetylglucosamine ⇌ Undecaprenyl-diphospho-N-acetylmuramoyl--N-acetylglucosamine-L-ala-D-glu-meso-2-6-diaminopimeloyl-D-ala-D-ala + UDP  (cytosol)
   Genes: tgl:HFZ77_05375

5. Udp-N-Acetyl-D-Glucosamine:N-Acetyl-Alpha-D-Muramyl(Oyl-L-Ala-Gamma-D-Glu-L-Lys-D-Ala-D-Ala)-Diphosphoundecaprenol 4-Beta-N-Acetylglucosaminlytransferase (rxn03933_c), EC 2.4.1.227
   MurAc(oyl-L-Ala-D-gamma-Glu-L-Lys-D-Ala-D-Ala)-diphospho- undecaprenol + UDP-N-acetylglucosamine ⇌ Undecaprenyl-diphospho-N-acetylmuramoyl-(N-acetylglucosamine)-L-alanyl-gamma-D-glutamyl-L-lysyl-D-alanyl-D-alanine + UDP  (cytosol)
   Genes: tgl:HFZ77_05375

6. Udp-N-Acetylmuramoyl-L-Alanyl-D-Glutamyl-L-Lysine:Alanyl-D-Alanine Ligase (Adp-Forming) (rxn03140_c), EC 6.3.2.10
   UDP-N-acetylmuramoyl-L-alanyl-D-glutamyl-L-lysine + ATP + Ala-Ala ⇌ UDP-N-acetylmuramoyl-L-alanyl-D-glutamyl-L-lysyl-D-alanyl-D-alanine + ADP + Phosphate + H+  (cytosol)
   Genes: hmo:HM1_1592 or tgl:HFZ77_18330 or mmc:Mmcs_4665 or halk:CUU95_12670 or net:Neut_0908

7. UDP-N-acetylmuramoyl-L-alanyl-D-glutamate:L-lysine ligase (rxn02010_c), EC 6.3.2.7
   ATP + L-Lysine + UDP-N-acetylmuramoyl-L-alanyl-D-glutamate → UDP-N-acetylmuramoyl-L-alanyl-gamma-D-glutamyl-L-lysine + ADP + Phosphate + H+  (cytosol)

8. UDP-N-acetylmuramoyl-L-alanyl-D-glutamyl-L-lysine:alanyl-D-alanine (rxn03141_c), EC 6.3.2.10
   ATP + Ala-Ala + UDP-N-acetylmuramoyl-L-alanyl-gamma-D-glutamyl-L-lysine → UDPMurAc(oyl-L-Ala-D-gamma-Glu-L-Lys-D-Ala-D-Ala) + ADP + Phosphate + H+  (cytosol)